Adenosylcobalamin biosynthesis in Carboxydothermus islandicus

Class: Cofactor biosynthesis. Proteins placed by automatic annotation (unreviewed entries).

Sub-pathway: cob(II)yrinate a,c-diamide from sirohydrochlorin (anaerobic route)
Step 6 of 10: cobalt-precorrin-5B (C(1))-methyltransferase (EC 2.1.1.195). Genes: cbiD (ciss_23650, A0A1L8D5J2)
  Co-precorrin-5B + S-adenosyl-L-methionine = Co-precorrin-6A + S-adenosyl-L-homocysteine [RHEA:26285]
Step 10 of 10: cobyrinate a,c-diamide synthase (glutamine-hydrolyzing) (EC 6.3.5.11). Genes: cbiA (ciss_23520, A0A1L8D5G3)
  cob(II)yrinate + 2 L-glutamine + 2 ATP + 2 H2O = cob(II)yrinate a,c diamide + 2 L-glutamate + 2 ADP + 2 phosphate + 2 H(+) [RHEA:26289]

Sub-pathway: adenosylcobalamin from cob(II)yrinate a,c-diamide
Step 5 of 7: adenosylcobinamide-phosphate guanylyltransferase (EC 2.7.7.62); adenosylcobinamide kinase (EC 2.7.1.156). Genes: ciss_23550 (A0A1L8D5I5)
  adenosylcob(III)inamide phosphate + GTP + H(+) = adenosylcob(III)inamide-GDP + diphosphate [RHEA:22712]
  adenosylcob(III)inamide + GTP = adenosylcob(III)inamide phosphate + GDP + H(+) [RHEA:15765]
  adenosylcob(III)inamide + ATP = adenosylcob(III)inamide phosphate + ADP + H(+) [RHEA:15769]
Step 7 of 7: adenosylcobinamide-GDP ribazoletransferase (EC 2.7.8.26). Genes: cobS (ciss_17390, A0A1L8D3M9)
  alpha-ribazole 5'-phosphate + adenosylcob(III)inamide-GDP = adenosylcob(III)alamin 5'-phosphate + GMP + H(+) [RHEA:23560]
  alpha-ribazole + adenosylcob(III)inamide-GDP = adenosylcob(III)alamin + GMP + H(+) [RHEA:16049]

Not placed at a step:
Other members. Genes: ciss_23590 (A0A1L8D5D4), ciss_23560 (A0A1L8D5G5), ciss_23580 (A0A1L8D5G8), cobD (ciss_23530, A0A1L8D5G9), cbiM (ciss_23680, A0A1L8D5H8), ciss_23630 (A0A1L8D5H9), ciss_23610 (A0A1L8D5J5), cbiN (ciss_23670, A0A1L8D5N9), cobQ (ciss_23540, A0A1L8D5R0), ciss_23640 (A0A1L8D5R6)
